Pathway: RNA polymerase - Plasmodium vinckei vinckei
KEGG pathway pvv03020
Organism: Plasmodium vinckei vinckei (Eukaryotes > Protists > Alveolates > Apicomplexans)
The steps and any description are KEGG's general ones. This genome's genes are matched to them by orthology.
Class: Genetic Information Processing > Transcription

## Genes
- PVVCY_1303840: DNA-directed RNA polymerase, alpha subunit, putative [K03040; EC 2.7.7.6]
- PVVCY_1400780: DNA-directed RNA polymerase alpha chain, putative [K03040; EC 2.7.7.6]
- PVVCY_0301330: DNA-directed RNA polymerase II subunit RPB2, putative [K03010; EC 2.7.7.6]
- PVVCY_1000870: DNA-directed RNA polymerase II subunit RPB1, putative [K03006; EC 2.7.7.6]
- PVVCY_0802140: DNA-directed RNA polymerase II subunit RPB3, putative [K03011]
- PVVCY_1400510: DNA-directed RNA polymerase II subunit RPB11, putative [K03008]
- PVVCY_0300410: DNA-directed RNA polymerase II 16 kDa subunit, putative [K03012]
- PVVCY_0501200: DNA-directed RNA polymerase II subunit RPB7, putative [K03015]
- PVVCY_0200310: DNA-directed RNA polymerase II subunit RPB9, putative [K03017]
- PVVCY_0600560: DNA-directed RNA polymerase III subunit RPC2, putative [K03021; EC 2.7.7.6]
- PVVCY_1304670: DNA-directed RNA polymerase III subunit RPC1, putative [K03018; EC 2.7.7.6]
- PVVCY_1003280: DNA-directed RNA polymerases I and III subunit RPAC2, putative [K03020]
- PVVCY_0904160: DNA-directed RNA polymerases I and III subunit RPAC1, putative [K03027]
- PVVCY_1002680: DNA-directed RNA polymerase III subunit RPC6, putative [K03025]
- PVVCY_0900400: DNA-directed RNA polymerase III subunit RPC8, putative [K03022]
- PVVCY_0300520: DNA-directed RNA polymerase III subunit RPC10, putative [K03019]
- PVVCY_0903330: DNA-directed RNA polymerase I subunit RPA2, putative [K03002; EC 2.7.7.6]
- PVVCY_1100990: RNA polymerase I, putative [K02999; EC 2.7.7.6]
- PVVCY_1103670: high mobility group protein B4, putative [K03004]
- PVVCY_1104170: DNA-directed RNA polymerases I, II, and III subunit RPABC1, putative [K03013]
- PVVCY_0400250: DNA-directed RNA polymerases I, II, and III subunit RPABC2, putative [K03014]
- PVVCY_1403150: DNA-directed RNA polymerases I, II, and III subunit RPABC3, putative [K03016]
- PVVCY_1305890: DNA-directed RNA polymerases I, II, and III subunit RPABC4, putative [K03009]
- PVVCY_1000710: DNA-directed RNA polymerases I, II, and III subunit RPABC5, putative [K03007]
